MapMan bin: Cytoskeleton organisation > microfilament network > actin polymerisation > Arp2/3 actin polymerization initiation complex > component ArpC3
Species: Populus trichocarpa
Database: MapMan bin assignment (PLAZA 5.0)
Identifier: 20.2.2.1.5
Parent bin: Cytoskeleton organisation > microfilament network > actin polymerisation > Arp2/3 actin polymerization initiation complex

Genes assigned to this bin (2):
- LOC18111075 (actin-related protein 2/3 complex subunit 3)
- LOC18099910 (actin-related protein 2/3 complex subunit 3)
